Organism: Segatella maculosa OT 289. Proteins placed by automatic annotation (unreviewed entries).

Sub-pathway: D-alanine from L-alanine
Step 1 of 1: alanine racemase (EC 5.1.1.1). Genes: HMPREF9944_01405 (H1HML1)
  L-alanine = D-alanine [RHEA:20249]

Pathway: D-alanine biosynthesis (amino-acid biosynthesis) in Segatella maculosa OT 289.
